Organism: Gordonia soli NBRC 108243. Proteins placed by automatic annotation (unreviewed entries).

Sub-pathway: D-glyceraldehyde 3-phosphate and acetaldehyde from 2-deoxy-alpha-D-ribose 1-phosphate
Step 2 of 2: deoxyribose-phosphate aldolase (EC 4.1.2.4). Genes: deoC (GS4_32_01070, M0QNK9)
  2-deoxy-D-ribose 5-phosphate = D-glyceraldehyde 3-phosphate + acetaldehyde [RHEA:12821]

Pathway: 2-deoxy-D-ribose 1-phosphate degradation (carbohydrate degradation) in Gordonia soli NBRC 108243.
